Organism: Syntrophotalea acetylenivorans. Proteins placed by automatic annotation (unreviewed entries).

Sub-pathway: 7,8-dihydrofolate from 2-amino-4-hydroxy-6-hydroxymethyl-7,8-dihydropteridine diphosphate and 4-aminobenzoate
Step 2 of 2: tetrahydrofolate synthase (EC 6.3.2.17); dihydrofolate synthase (EC 6.3.2.12). Genes: A7E78_07300 (A0A1L3GP22)
  (6S)-5,6,7,8-tetrahydrofolyl-(gamma-L-Glu)(n) + L-glutamate + ATP = (6S)-5,6,7,8-tetrahydrofolyl-(gamma-L-Glu)(n+1) + ADP + phosphate + H(+) [RHEA:10580]
  7,8-dihydropteroate + L-glutamate + ATP = 7,8-dihydrofolate + ADP + phosphate + H(+) [RHEA:23584]
  (6R)-5,10-methylenetetrahydrofolyl-(gamma-L-Glu)(n) + L-glutamate + ATP = (6R)-5,10-methylenetetrahydrofolyl-(gamma-L-Glu)(n+1) + ADP + phosphate + H(+) [RHEA:51912]
  10-formyltetrahydrofolyl-(gamma-L-Glu)(n) + L-glutamate + ATP = 10-formyltetrahydrofolyl-(gamma-L-Glu)(n+1) + ADP + phosphate + H(+) [RHEA:51904]

Sub-pathway: 5,6,7,8-tetrahydrofolate from 7,8-dihydrofolate
Step 1 of 1: dihydrofolate reductase (EC 1.5.1.3). Genes: A7E78_09540 (A0A1L3GQ51)
  (6S)-5,6,7,8-tetrahydrofolate + NADP(+) = 7,8-dihydrofolate + NADPH + H(+) [RHEA:15009]

Not placed at a step:
Other members. Genes: A7E78_10845 (A0A1L3GQS1)

Pathway: tetrahydrofolate biosynthesis (cofactor biosynthesis) in Syntrophotalea acetylenivorans.
